Organism: Ureibacillus thermophilus. Proteins placed by automatic annotation (unreviewed entries).

Member: phosphatidylglycerol--prolipoprotein diacylglyceryl transferase (EC 2.5.1.145). Genes: lgt (DKZ56_13730, A0A4P6UXC8)
  L-cysteinyl-[prolipoprotein] + a 1,2-diacyl-sn-glycero-3-phospho-(1'-sn-glycerol) = an S-1,2-diacyl-sn-glyceryl-L-cysteinyl-[prolipoprotein] + sn-glycerol 1-phosphate + H(+) [RHEA:56712]

Pathway: lipoprotein biosynthesis (diacylglyceryl transfer) (protein modification) in Ureibacillus thermophilus.
